Ubiquinone biosynthesis in Parastagonospora nodorum SN15

Class: Cofactor biosynthesis. Proteins placed by automatic annotation (unreviewed entries).

Member: 2-methoxy-6-polyprenyl-1,4-benzoquinol methylase (EC 2.1.1.201). Genes: COQ5 (JI435_061890, A0A7U2F6Z3)
  a 2-methoxy-6-(all-trans-polyprenyl)benzene-1,4-diol + S-adenosyl-L-methionine = a 5-methoxy-2-methyl-3-(all-trans-polyprenyl)benzene-1,4-diol + S-adenosyl-L-homocysteine + H(+) [RHEA:28286]
Member: 3-demethylubiquinol 3-O-methyltransferase (EC 2.1.1.64); polyprenyldihydroxybenzoate methyltransferase (EC 2.1.1.114). Genes: COQ3 (JI435_144520, A0A7U2F6B5)
  a 3-demethylubiquinol + S-adenosyl-L-methionine = a ubiquinol + S-adenosyl-L-homocysteine + H(+) [RHEA:44380]
  a 3-demethylubiquinone + S-adenosyl-L-methionine = a ubiquinone + S-adenosyl-L-homocysteine [RHEA:81215]
  a 3,4-dihydroxy-5-(all-trans-polyprenyl)benzoate + S-adenosyl-L-methionine = a 4-hydroxy-3-methoxy-5-(all-trans-polyprenyl)benzoate + S-adenosyl-L-homocysteine + H(+) [RHEA:44452]
Member: 4-hydroxybenzoate polyprenyltransferase (EC 2.5.1.39). Genes: JI435_053040 (A0A7U2I3T2)
  an all-trans-polyprenyl diphosphate + 4-hydroxybenzoate = a 4-hydroxy-3-(all-trans-polyprenyl)benzoate + diphosphate [RHEA:44504]
Member: 3-demethoxyubiquinol 3-hydroxylase (EC 1.14.99.60). Genes: COQ7 (JI435_061170, A0A7U2F4V7)
  a 5-methoxy-2-methyl-3-(all-trans-polyprenyl)benzene-1,4-diol + AH2 + O2 = a 3-demethylubiquinol + A + H2O [RHEA:50908]
Member: 4-hydroxy-3-methoxy-5-polyprenylbenzoate decarboxylase (EC 4.1.1.130). Genes: COQ4 (JI435_003040, A0A7U2ETE0)
  a 4-hydroxy-3-methoxy-5-(all-trans-polyprenyl)benzoate + H(+) = a 2-methoxy-6-(all-trans-polyprenyl)phenol + CO2 [RHEA:81179]
Member: 4-hydroxy-3-polyprenylbenzoate 5-hydroxylase (EC 1.14.15.45); 2-methoxy-6-polyprenylphenol 4-hydroxylase (EC 1.14.15.46). Genes: COQ6 (JI435_047590, A0A7U2F6R8)
  a 4-hydroxy-3-(all-trans-polyprenyl)benzoate + 2 reduced [2Fe-2S]-[ferredoxin] + O2 + 2 H(+) = a 3,4-dihydroxy-5-(all-trans-polyprenyl)benzoate + 2 oxidized [2Fe-2S]-[ferredoxin] + H2O [RHEA:81195]
  a 2-methoxy-6-(all-trans-polyprenyl)phenol + 2 reduced [2Fe-2S]-[ferredoxin] + O2 + 2 H(+) = a 2-methoxy-6-(all-trans-polyprenyl)benzene-1,4-diol + 2 oxidized [2Fe-2S]-[ferredoxin] + H2O [RHEA:81183]
Other members. Genes: JI435_030560 (A0A7U2F2B8)
